TRNA-queuosine biosynthesis in Niallia alba

Class: tRNA modification. Proteins placed by automatic annotation (unreviewed entries).

Member: preQ1 synthase (EC 1.7.1.13). Genes: queF (HHU08_23605, A0A7Y0KCF9)
  7-aminomethyl-7-carbaguanine + 2 NADP(+) = 7-cyano-7-carbaguanine + 2 NADPH + 3 H(+) [RHEA:13409]
Member: tRNA-guanosine(34) preQ1 transglycosylase (EC 2.4.2.29). Genes: tgt (HHU08_16640, A0A7Y0KA03)
  7-aminomethyl-7-carbaguanine + guanosine(34) in tRNA = 7-aminomethyl-7-carbaguanosine(34) in tRNA + guanine [RHEA:24104]
Member: S-adenosylmethionine:tRNA ribosyltransferase-isomerase (EC 2.4.99.17). Genes: queA (HHU08_16645, A0A7Y0KBE7)
  7-aminomethyl-7-carbaguanosine(34) in tRNA + S-adenosyl-L-methionine = epoxyqueuosine(34) in tRNA + adenine + L-methionine + 2 H(+) [RHEA:32155]
